A KEGG organism pathway
Organism: Paenibacillus chitinolyticus (Prokaryotes > Bacteria > Bacilli > Paenibacillus)
The steps and any description are KEGG's general ones. This genome's genes are matched to them by orthology.

Reactions:
- 7-Methyl-3-oxo-6-octenoyl-CoA => 5-Methylhex-4-enoyl-CoA. 7-Methyl-3-oxo-6-octenoyl-CoA + CoA <=> 5-Methylhex-4-enoyl-CoA + Acetyl-CoA (R08091, EC 2.3.1.16). Catalysed by acetyl-CoA acyltransferase: PC41400_20875.
- 5-Methyl-3-oxo-4-hexenoyl-CoA => 3-Methylcrotonyl-CoA. 5-Methyl-3-oxo-4-hexenoyl-CoA + CoA <=> 3-Methylcrotonyl-CoA + Acetyl-CoA (R08095, EC 2.3.1.16). Catalysed by acetyl-CoA acyltransferase: PC41400_20875.

Name of this pathway: Pinene, camphor and geraniol degradation - Paenibacillus chitinolyticus
KEGG pathway pchi00907
Class: Metabolism > Metabolism of terpenoids and polyketides
